AGORA2 Bifidobacterium longum subsp infantis BT1: NAD metabolism
Organism: Bifidobacterium longum subsp infantis BT1
16 reactions and 13 genes.

- L-aspartate + H2O + O2 => Hydrogen peroxide + Ammonium + Oxaloacetate in the cytosol. L-aspartate oxidase (EC 1.4.3.16), encoded by Bifidobacterium_longum_subsp_infantis_BT1__.RAST.CDS.1646.
- L-aspartate + Fumarate => H+ + Iminoaspartate + Succinate in the cytosol. L-aspartate oxidase (EC 1.4.3.16), no gene assigned.
- Dihydroxyacetone phosphate + Iminoaspartate => 2 H2O + phosphate + quinolinate(2-) in the cytosol. quinolinate synthase (EC 4.1.99.-), encoded by Bifidobacterium_longum_subsp_infantis_BT1__.RAST.CDS.1645.
- 2 H+ + 5-Phospho-alpha-D-ribose 1-diphosphate + quinolinate(2-) => CO2 + Nicotinate D-ribonucleotide + Diphosphate in the cytosol. Nicotinate-Nucleotide Diphosphorylase (Carboxylating) (EC 2.4.2.19), encoded by Bifidobacterium_longum_subsp_infantis_BT1__.RAST.CDS.1647.
- ATP + H+ + Nicotinate D-ribonucleotide => Deamino-NAD+ + Diphosphate in the cytosol. Nicotinate-Nucleotide Adenylyltransferase (EC 2.7.7.1, 2.7.7.18), encoded by Bifidobacterium_longum_subsp_infantis_BT1__.RAST.CDS.2263.
- ATP + Deamino-NAD+ + Ammonium => AMP + H+ + NAD+ + Diphosphate in the cytosol. NAD synthase (nh3) (EC 6.3.1.5, 6.3.5.1), encoded by Bifidobacterium_longum_subsp_infantis_BT1__.RAST.CDS.2172.
- ATP + Deamino-NAD+ + L-glutamine + H2O => AMP + L-glutamate + H+ + NAD+ + Diphosphate in the cytosol. NAD Synthase (Glutamine-Hydrolysing) (EC 6.3.5.1), encoded by Bifidobacterium_longum_subsp_infantis_BT1__.RAST.CDS.2172.
- 5,6-Dimethylbenzimidazole + Nicotinate D-ribonucleotide => N1-(5-Phospho-alpha-D-ribosyl)-5,6-dimethylbenzimidazole + H+ + Nicotinate in the cytosol. Nicotinate-nucleotide dimethylbenzimidazole phosphoribosyltransferase (EC 2.4.2.21), no gene assigned.
- H+ + Nicotinate + 5-Phospho-alpha-D-ribose 1-diphosphate => Nicotinate D-ribonucleotide + Diphosphate in the cytosol. NAPRTase (EC 2.4.2.11), encoded by Bifidobacterium_longum_subsp_infantis_BT1__.RAST.CDS.1070.
- H2O + Nicotinate D-ribonucleotide => Nicotinate D-ribonucleoside + phosphate in the cytosol. Nicotinate D-Ribonucleotide Phosphohydrolase (EC 3.1.3.-, 3.1.3.5), encoded by Bifidobacterium_longum_subsp_infantis_BT1__.RAST.CDS.256 or Bifidobacterium_longum_subsp_infantis_BT1__.RAST.CDS.1409.
- L-aspartate + O2 => Hydrogen peroxide + H+ + Iminoaspartate in the cytosol. L-aspartate oxidase (EC 1.4.3.16), encoded by Bifidobacterium_longum_subsp_infantis_BT1__.RAST.CDS.1646.
- ATP + NAD+ => ADP + H+ + NADP+ in the cytosol. NAD Kinase (EC 2.7.1.23), encoded by Bifidobacterium_longum_subsp_infantis_BT1__.RAST.CDS.2277.
- dTTP + NAD+ => dTDP + H+ + NADP+ in the cytosol. NAD kinase (dTTP) (EC 2.7.1.23), encoded by Bifidobacterium_longum_subsp_infantis_BT1__.RAST.CDS.2277.
- H2O + Nicotinamide => Nicotinate + Ammonium in the cytosol. nicotinamidase (EC 3.5.1.19), encoded by Bifidobacterium_longum_subsp_infantis_BT1__.RAST.CDS.2086.
- NAD+ + NADPH <=> NADH + NADP+ in the cytosol. NAD(P) transhydrogenase (B-specific) (EC 1.6.1.1), encoded by (Bifidobacterium_longum_subsp_infantis_BT1__.RAST.CDS.2039 or Bifidobacterium_longum_subsp_infantis_BT1__.RAST.CDS.2040) or Bifidobacterium_longum_subsp_infantis_BT1__.RAST.CDS.2038.
- 2 H+ [extracellular space] + NADH [cytosol] + NADP+ [cytosol] => 2 H+ [cytosol] + NAD+ [cytosol] + NADPH [cytosol]. NAD(P) transhydrogenase (EC 1.6.1.1), encoded by (Bifidobacterium_longum_subsp_infantis_BT1__.RAST.CDS.2039 or Bifidobacterium_longum_subsp_infantis_BT1__.RAST.CDS.2040) and Bifidobacterium_longum_subsp_infantis_BT1__.RAST.CDS.2038.